Carbapenem biosynthesis - Candidatus Protochlamydia naegleriophila
KEGG pathway pnl00332
Organism: Candidatus Protochlamydia naegleriophila (Prokaryotes > Bacteria > Chlamydiota > Protochlamydia)
Genes are placed on KEGG's reference pathway by orthology. The organism may not use every step.
Class: Metabolism > Biosynthesis of other secondary metabolites

Carbapenems are broad-spectrum beta-lactam antibiotics, which are often considered as the antibiotics of last resort. A naturally occurring carbapenem, thienamycin, was first discovered in Streptomyces cattleya. This diagram shows how a simple carbapenem, carbapenem-3-carboxylate, is synthesized from malonyl-CoA and pyrroline-5-carboxylate. For structurally complex carbapenems, such as thienamycin, olivanic acid, epi-thienamycin and carbapenems of the OA-6129 group, uncertainty remains about the mechanism and timing for the inversion of the C-5 carbapenam bridgehead, the desaturation of the C-2/C-3 bond and the attachment of the C-2 and C-6 side chains.

Reactions:
* L-Glutamate => L-Glutamyl 5-phosphate. ATP + L-Glutamate <=> ADP + L-Glutamyl 5-phosphate (R00239, EC 2.7.2.11). Catalysed by glutamate 5-kinase: proB (PNK_0733).
* L-Glutamyl 5-phosphate => L-Glutamate 5-semialdehyde. L-Glutamate 5-semialdehyde + Orthophosphate + NADP+ <=> L-Glutamyl 5-phosphate + NADPH + H+ (R03313, EC 1.2.1.41). Catalysed by glutamate-5-semialdehyde dehydrogenase: proA (PNK_0732).
